One subsystem of Lelliottia_amnigena_S10_bc10_testmultiplegenomes (TheMEMOLab/SalmonMicrobialGenomeAtlas_SMGA), a genome-scale metabolic model of Lelliottia amnigena: 7 reactions and 8 genes.
The model file names no subsystems; reactions are grouped by the subsystem or pathway that their identifiers have in BiGG, VMH, KEGG or MetaCyc, so a group may be only a fragment of its pathway.

1. GTP 7 8 8 9 dihydrolase, EC 3.5.4.16
   H2O + GTP -> H+ + Formate + 2-Amino-4-hydroxy-6-(erythro-1,2,3-trihydroxypropyl)dihydropteridine triphosphate  (cytosol)
   Genes: Lelliottia_amnigena_S10_bc10__testmultiplegenomes.RAST.CDS.1043

2. ENTF RXNc, EC 2.7.7.-
   ATP + L-Serine -> Diphosphate + L-seryl-AMP  (cytosol)
   Genes: Lelliottia_amnigena_S10_bc10__testmultiplegenomes.RAST.CDS.4109

3. ATP 2 3 dihydroxybenzoate adenylyltransferase, EC 2.7.7.58
   ATP + 2,3-Dihydroxybenzoate -> Diphosphate + (2,3-Dihydroxybenzoyl)adenylate  (cytosol)
   Genes: Lelliottia_amnigena_S10_bc10__testmultiplegenomes.RAST.CDS.4116 or Lelliottia_amnigena_S10_bc10__testmultiplegenomes.RAST.CDS.4117

4. 1 4 dihydroxy 2 naphthoate octaprenyltransferase, EC 2.5.1.74
   1,4-Dihydroxy-2-naphthoate + All-trans-Octaprenyl diphosphate -> Diphosphate + CO2 + 2-Demethylmenaquinol 8  (cytosol)
   Genes: Lelliottia_amnigena_S10_bc10__testmultiplegenomes.RAST.CDS.2702 or Lelliottia_amnigena_S10_bc10__testmultiplegenomes.RAST.CDS.2703

5. ADOMET DMK METHYLTRANSFER RXNc, EC 2.1.1.163
   S-Adenosyl-L-methionine + 2-Demethylmenaquinol 8 <-> H+ + S-Adenosyl-L-homocysteine + Menaquinol 8  (cytosol)
   Genes: Lelliottia_amnigena_S10_bc10__testmultiplegenomes.RAST.CDS.2592

6. 5 demethylubiquinone 8 methyltransferase, EC 2.1.1.64
   S-Adenosyl-L-methionine + 2-Octaprenyl-3-methyl-5-hydroxy-6-methoxy-1,4-benzoquinol <-> H+ + S-Adenosyl-L-homocysteine + Ubiquinol-8  (cytosol)
   Genes: Lelliottia_amnigena_S10_bc10__testmultiplegenomes.RAST.CDS.1114

7. 2 OCTAPRENYL METHOXY BENZOQ METH RXNc, EC 2.1.1.201
   S-Adenosyl-L-methionine + 2-Octaprenyl-6-methoxy-1,4-benzoquinol <-> H+ + S-Adenosyl-L-homocysteine + 2-Octaprenyl-3-methyl-6-methoxy- 1,4-benzoquinol  (cytosol)
   Genes: Lelliottia_amnigena_S10_bc10__testmultiplegenomes.RAST.CDS.2592

Subsystem: superpathway of chorismate metabolism